Clusters of the STRING functional association network
Organism: Trypanosoma brucei brucei TREU927
Each line gives the genes, then the name.

Tb09.211.4155, Tb09.142.0410, Tb927.8.950, Tb927.5.4020, Tb927.3.2400, Tb927.4.3290 -> Mixed, incl. Trypanosoma glutamic acid/alanine-rich protein, and DHHC palmitoyltransferase
Tb927.8.7640, Tb927.8.1020, Tb927.4.3870, Tb927.4.3520, Tb927.2.5290 -> Mixed, incl. 6-phosphofructo-2-kinase, and Amastin surface glycoprotein
Tb11.01.5440, Tb11.01.0460, Tb10.61.2900, Tb10.6k15.2580, Tb10.70.1490, Tb10.70.3125, Tb10.70.6480, Tb10.70.7200, Tb09.211.3950, Tb927.8.6360, Tb927.6.4810 -> Mixed, incl. Protein homooligomerization, and Yippee/Mis18/Cereblon
Tb11.01.5440, Tb10.70.1490, Tb10.70.6480, Tb927.8.6360, Tb927.6.4810 -> Mixed, incl. Yippee/Mis18/Cereblon, and Post-transcriptional regulator MKT1, N-terminal
Tb927.5.2900, Tb927.7.4560, Tb11.01.7240, Tb11.01.3380, Tb11.02.5250, Tb11.02.2610, Tb11.02.2510, Tb11.03.0190, Tb10.61.1090, Tb10.406.0340, Tb10.406.0390, Tb10.406.0330, Tb10.6k15.2190, Tb10.6k15.2370, Tb10.6k15.2430, Tb10.6k15.3240, Tb10.70.2620, Tb10.70.6220, Tb09.211.4300, Tb09.211.1620, Tb09.160.0460, TB927.1.2430, Tb927.5.440, Tb927.7.3290, Tb927.7.4510, Tb927.7.2820, Tb927.5.4170, Tb927.7.6360, Tb927.6.910, Tb927.2.2190, Tb927.2.2670 -> Chromatin organization, and Histone deacetylation
Tb11.01.2750, TB927.1.4650, Tb927.8.4540, Tb927.4.1460, Tb927.6.4770 -> Mixed, incl. Post-transcriptional regulator MKT1, N-terminal, and Ubiquitin Carboxyl-terminal Hydrolase-like zinc finger
Tb10.389.0100, Tb10.389.0740, Tb10.6k15.0910, Tb10.70.2860, trCOIV, TB927.1.2440, TB927.1.2310, TB927.1.580, TB927.1.570, Tb927.7.380, Tb927.4.400, Tb927.3.5690, Tb927.7.6080, Tb927.7.3350, Tb927.8.8300, Tb927.8.960, Tb927.8.500, Tb927.8.490, Tb927.7.7180, Tb927.3.1410, Tb927.4.3950, Tb927.7.2680, Tb927.8.7300, Tb927.8.1620, Tb927.3.4070, Tb927.4.5310, Tb927.6.450, Tb927.6.510, Tb927.5.2260, Tb927.4.4620, Tb927.6.2890, Tb927.4.3200, Tb927.4.2680, Tb927.6.1310, Tb927.6.1650, Tb927.2.6320, Tb927.2.4330 -> Mostly uncharacterized, incl. S1/P1 nuclease, and Procyclic acidic repetitive
TB927.1.2440, TB927.1.2310, TB927.1.580, Tb927.7.380, Tb927.3.5690, Tb927.7.6080, Tb927.8.8300, Tb927.8.500, Tb927.8.490, Tb927.7.7180, Tb927.8.7300, Tb927.6.450, Tb927.6.510, Tb927.5.2260, Tb927.4.3200, Tb927.6.1310 -> Mostly uncharacterized, incl. Procyclic acidic repetitive, and Symporter activity
TB927.1.2440, TB927.1.2310, TB927.1.580, Tb927.7.7180, Tb927.6.510, Tb927.5.2260 -> Mixed, incl. Symporter activity, and META domain
Tb927.5.2900, Tb11.01.7240, Tb11.02.5250, Tb11.02.2610, Tb11.02.2510, Tb10.61.1090, Tb10.406.0340, Tb10.406.0390, Tb10.406.0330, Tb10.70.2620, Tb10.70.6220, Tb09.211.1620, Tb09.160.0460, TB927.1.2430, Tb927.5.440, Tb927.7.3290, Tb927.7.4510, Tb927.7.2820, Tb927.5.4170, Tb927.7.6360, Tb927.6.910, Tb927.2.2190, Tb927.2.2670 -> Nucleosome, and Histone deacetylation
Tb927.7.380, Tb927.3.5690, Tb927.8.500, Tb927.8.490, Tb927.8.7300, Tb927.4.3200, Tb927.6.1310 -> Mixed, incl. Trypanosoma glutamic acid/alanine-rich protein, and Trypanosomal VSG domain
Tb11.02.5250, Tb11.02.2610, Tb10.61.1090, Tb10.406.0340, Tb10.406.0390, Tb10.406.0330, Tb10.70.2620, Tb09.211.1620, Tb09.160.0460, TB927.1.2430, Tb927.7.2820, Tb927.5.4170, Tb927.7.6360, Tb927.6.910, Tb927.2.2670 -> Nucleosome, and Post-SET domain
trCOIV, TB927.1.570, Tb927.7.3350, Tb927.8.960, Tb927.3.1410, Tb927.4.3950, Tb927.7.2680, Tb927.8.1620, Tb927.4.5310, Tb927.4.4620, Tb927.6.2890, Tb927.4.2680, Tb927.6.1650, Tb927.2.6320, Tb927.2.4330 -> Mixed, incl. S1/P1 nuclease, and Regulation of endocytosis
trCOIV, TB927.1.570, Tb927.7.3350, Tb927.8.960, Tb927.3.1410, Tb927.4.3950, Tb927.4.5310, Tb927.4.4620, Tb927.4.2680, Tb927.2.4330 -> Mixed, incl. Regulation of endocytosis, and Histone H3-K79 methylation
TB927.1.570, Tb927.7.3350, Tb927.8.960, Tb927.4.5310, Tb927.4.2680 -> Mixed, incl. Histone H3-K79 methylation, and DHHC palmitoyltransferase
Tb927.7.2680, Tb927.8.1620, Tb927.6.2890, Tb927.6.1650, Tb927.2.6320 -> S1/P1 nuclease, and Leishmanolysin
Tb927.4.2740, Tb11.01.4340, Tb11.01.1630, Tb11.01.0480, Tb11.02.5360, Tb11.02.3250, Tb11.03.0760, Tb10.61.0950, Tb10.389.0680, Tb10.389.1550, Tb10.6k15.2200, Tb10.6k15.2750, Tb10.70.5160, Tb10.70.5220, BES21S13, Tb09.211.4630, Tb09.v1.0390, Tb09.v1.0130, Tb927.5.990, Tb927.3.1080, Tb927.3.1090, Tb927.7.2580, Tb927.3.1560, Tb927.5.2910, Tb927.5.2550, Tb927.3.2420, Tb927.6.2470, Tb927.4.3540, Tb927.2.2510, Tb927.2.6100, Tb927.2.3400, Tb927.6.4330 -> Mostly uncharacterized, incl. Porin domain superfamily, and SNARE associated Golgi protein
Tb11.01.4340, Tb11.01.0480, Tb11.02.5360, Tb10.61.0950, Tb10.389.1550, Tb10.6k15.2200, Tb10.6k15.2750, Tb10.70.5220, Tb09.211.4630, Tb09.v1.0390, Tb927.5.990, Tb927.3.1080, Tb927.3.1090, Tb927.7.2580, Tb927.5.2910, Tb927.5.2550, Tb927.3.2420, Tb927.6.2470, Tb927.4.3540, Tb927.2.2510, Tb927.2.3400 -> Mostly uncharacterized, incl. Porin domain superfamily, and SNARE associated Golgi protein
Tb11.01.4340, Tb11.01.0480, Tb11.02.5360, Tb10.61.0950, Tb10.389.1550, Tb10.6k15.2750, Tb10.70.5220, Tb09.211.4630, Tb09.v1.0390, Tb927.3.1080, Tb927.3.1090, Tb927.7.2580, Tb927.5.2550, Tb927.3.2420, Tb927.6.2470, Tb927.2.2510 -> Mostly uncharacterized, incl. Porin domain superfamily, and SNARE associated Golgi protein
Tb11.01.4340, Tb11.01.0480, Tb11.02.5360, Tb10.61.0950, Tb10.389.1550, Tb10.6k15.2750, Tb10.70.5220, Tb09.211.4630, Tb09.v1.0390, Tb927.3.2420 -> Mixed, incl. SNARE associated Golgi protein, and PRA1 family protein
Tb11.02.5250, Tb10.61.1090, Tb10.406.0330, Tb10.70.2620, TB927.1.2430, Tb927.7.2820, Tb927.5.4170, Tb927.7.6360, Tb927.6.910, Tb927.2.2670 -> Nucleosome
Tb11.01.4340, Tb11.01.0480, Tb10.61.0950, Tb10.389.1550, Tb10.70.5220 -> Mixed, incl. SNARE associated Golgi protein, and PRA1 family protein
Tb10.406.0330, TB927.1.2430, Tb927.7.2820, Tb927.5.4170, Tb927.7.6360 -> Nucleosome
Tb927.4.2740, Tb11.01.1630, Tb11.02.3250, Tb11.03.0760, Tb10.389.0680, Tb10.70.5160, BES21S13, Tb09.v1.0130, Tb927.3.1560, Tb927.2.6100, Tb927.6.4330 -> Mostly uncharacterized, incl. Positive regulation of cellular component biogenesis, and DNA polymerase family A
Tb11.01.1630, Tb11.02.3250, Tb11.03.0760, Tb10.389.0680, Tb10.70.5160, Tb09.v1.0130 -> Mixed, incl. DNA polymerase family A, and Homeobox-like domain superfamily
Tb10.6k15.3500, Tb09.160.4850, Tb927.4.1380, Tb927.4.2190, Tb927.2.3620 -> D-Tyr-tRNA(Tyr) deacylase, and tRNA synthetases class II (A)
Tb927.5.2350, Tb11.01.8330, Tb11.12.0008, Tb11.02.5490, Tb11.02.5480, Tb11.02.2980, Tb10.05.0060, Tb10.389.0570, Tb10.389.1250, Tb10.389.1870, Tb10.6k15.0660, Tb10.70.1230, Tb09.211.3870, Tb09.211.1290, Tb09.160.5260, Tb09.v2.0030, Tb09.v2.0020, Tb09.160.4630, TB927.1.1400, TB927.1.1050, Tb927.7.7410, Tb927.7.7480, Tb927.7.7490, Tb927.5.3500, Tb927.8.4570, Tb927.8.4560, Tb927.5.1250, Tb927.7.6850, Tb927.7.6620, Tb927.7.3110, Tb927.3.5480, Tb927.6.1560, Tb927.2.2360, Tb927.2.2400, Tb927.6.4380 -> Mixed, incl. Peptidyl-lysine methylation, and Protein of unknown function DUF423
Tb927.5.2350, Tb11.01.8330, Tb10.05.0060, Tb10.389.0570, Tb10.389.1250, Tb10.389.1870, Tb10.6k15.0660, Tb10.70.1230, Tb09.211.3870, Tb09.211.1290, Tb09.v2.0030, Tb09.v2.0020, Tb09.160.4630, Tb927.5.3500, Tb927.8.4570, Tb927.5.1250, Tb927.7.3110, Tb927.3.5480, Tb927.6.1560, Tb927.2.2360, Tb927.6.4380 -> Mixed, incl. Peptidyl-lysine monomethylation, and Major facilitator superfamily domain
Tb927.5.2350, Tb11.01.8330, Tb10.05.0060, Tb10.389.1870, Tb09.211.3870, Tb09.211.1290, Tb09.v2.0030, Tb09.v2.0020, Tb09.160.4630, Tb927.5.1250, Tb927.7.3110, Tb927.3.5480 -> Mixed, incl. Major facilitator superfamily domain, and Zinc-finger of a C2HC-type
Tb927.5.2350, Tb09.211.1290, Tb09.v2.0030, Tb09.v2.0020, Tb09.160.4630, Tb927.7.3110 -> Mixed, incl. Protein spinster-like, and Glycosyltransferase, GlcNAc
Tb10.05.0060, Tb10.389.1870, Tb09.211.3870, Tb927.5.1250, Tb927.3.5480 -> Major facilitator superfamily domain, and GAF domain
Tb10.6k15.0660, Tb10.70.1230, Tb927.5.3500, Tb927.6.1560, Tb927.6.4380 -> Peptidyl-lysine monomethylation, and Protein K48-linked deubiquitination
Tb11.12.0008, Tb11.02.5490, Tb11.02.5480, Tb09.160.5260, TB927.1.1050, Tb927.7.7410, Tb927.7.7480, Tb927.7.7490, Tb927.7.6850, Tb927.7.6620, Tb927.2.2400 -> Mixed, incl. Protein of unknown function DUF423, and trans-2-enoyl-CoA reductase (NADPH) activity
TB927.1.1050, Tb927.7.7410, Tb927.7.7480, Tb927.7.7490, Tb927.7.6850, Tb927.7.6620 -> Mixed, incl. Other glycan degradation, and Alcohol dehydrogenase-like, C-terminal
Tb11.01.8420, Tb11.47.0030, Tb10.61.0410, Tb10.61.1190, Tb10.61.1710, Tb10.61.2860, Tb10.70.0020, Tb10.70.0010, Tb10.70.4770, Tb10.70.5100, Tb09.160.3510, Tb09.160.2980, Tb927.5.4060, Tb927.7.5060, Tb927.5.1810, Tb927.4.1120, Tb927.3.4910, Tb927.4.2380 -> Mixed, incl. Aspartic-type peptidase activity, and Domain of unknown function DUF5600
Tb10.61.1710, Tb09.160.3510, Tb927.5.4060, Tb927.3.4910, Tb927.4.2380 -> Aspartic-type peptidase activity, and Domain of unknown function DUF5600
Tb11.01.8420, Tb10.70.5100, Tb09.160.2980, Tb927.7.5060, Tb927.5.1810 -> Mixed, incl. Phospholipase B, and Mannose metabolic process
Tb11.01.8130, Tb11.01.7250, Tb11.02.1860, Tb11.02.0730, Tb11.03.0730, Tb10.70.5250, Tb10.70.7490, Tb927.7.310, Tb927.7.950, Tb927.8.850, Tb927.8.4040, Tb927.8.4090, Tb927.4.2070, Tb927.6.2090, Tb927.6.3340, Tb927.2.3960 -> Mixed, incl. TRP channels, and Non-specific endonuclease
Tb11.01.7250, Tb927.7.950, Tb927.8.850, Tb927.6.2090, Tb927.2.3960 -> TRP channels, and Phospholipase C activity
Tb11.02.1860, Tb11.02.0730, Tb927.7.310, Tb927.8.4040, Tb927.8.4090 -> Non-specific endonuclease, and Uncharacterized ACR, COG1678
